Lipopolysaccharide biosynthesis in Amphiplicatus metriothermophilus

Class: Bacterial outer membrane biogenesis. Proteins placed by automatic annotation (unreviewed entries).

Member: 3-deoxy-8-phosphooctulonate synthase (EC 2.5.1.55). Genes: kdsA (SAMN06297382_0771, A0A239PL24)
  D-arabinose 5-phosphate + phosphoenolpyruvate + H2O = 3-deoxy-alpha-D-manno-2-octulosonate-8-phosphate + phosphate [RHEA:14053]
